Thiamine diphosphate biosynthesis in Paracoccus aminovorans

Class: Cofactor biosynthesis. Proteins placed by automatic annotation (unreviewed entries).

Sub-pathway: thiamine phosphate from 4-amino-2-methyl-5-diphosphomethylpyrimidine and 4-methyl-5-(2-phosphoethyl)-thiazole
Step 1 of 1: thiamine phosphate synthase (EC 2.5.1.3). Genes: SAMN04488021_12124 (A0A1I3BDL0)
  2-(2-carboxy-4-methylthiazol-5-yl)ethyl phosphate + 4-amino-2-methyl-5-(diphosphooxymethyl)pyrimidine + 2 H(+) = thiamine phosphate + CO2 + diphosphate [RHEA:47848]
  4-methyl-5-(2-phosphooxyethyl)-thiazole + 4-amino-2-methyl-5-(diphosphooxymethyl)pyrimidine + H(+) = thiamine phosphate + diphosphate [RHEA:22328]
  2-[(2R,5Z)-2-carboxy-4-methylthiazol-5(2H)-ylidene]ethyl phosphate + 4-amino-2-methyl-5-(diphosphooxymethyl)pyrimidine + 2 H(+) = thiamine phosphate + CO2 + diphosphate [RHEA:47844]

Not placed at a step:
Member: thiazole synthase (EC 2.8.1.10). Genes: thiG (SAMN04488021_12123, A0A1I3BDC7)
  [ThiS sulfur-carrier protein]-C-terminal-Gly-aminoethanethioate + 2-iminoacetate + 1-deoxy-D-xylulose 5-phosphate = [ThiS sulfur-carrier protein]-C-terminal Gly-Gly + 2-[(2R,5Z)-2-carboxy-4-methylthiazol-5(2H)-ylidene]ethyl phosphate + 2 H2O + H(+) [RHEA:26297]
Other members. Genes: SAMN04488021_12120 (A0A1I3BDU6)
